Stilbenoid, diarylheptanoid and gingerol biosynthesis - Hevea brasiliensis (rubber tree)
KEGG pathway hbr00945
Organism: Hevea brasiliensis (rubber tree) (Eukaryotes > Plants > Eudicots > Spurge family)
Derived from the reference map by orthology, which does not show that the pathway is active here.
Class: Metabolism > Biosynthesis of other secondary metabolites

Reactions:
Cinnamoyl-CoA => p-Coumaroyl-CoA. Cinnamoyl-CoA + [Reduced NADPH---hemoprotein reductase] + Oxygen <=> p-Coumaroyl-CoA + [Oxidized NADPH---hemoprotein reductase] + H2O (R08815, EC 1.14.14.91). Catalysed by trans-cinnamate 4-monooxygenase: 110653493, 110665143, 110637148.
p-Coumaroyl-CoA => 4-Coumaroylshikimate. p-Coumaroyl-CoA + Shikimate <=> CoA + 4-Coumaroylshikimate (R02416, EC 2.3.1.133). Catalysed by shikimate O-hydroxycinnamoyltransferase: 110636943, 110639542, 110639547, 110640502, 110667245, 110667246, 110667252, 110673296, 110651820, 110668544, 110672657, 110650078, 110655483, 110665296, 110660132, 110666591, 110666593, 110632801, 110634043, 110642610, 110642702.
4-Coumaroylshikimate => 5-O-Caffeoylshikimic acid. 4-Coumaroylshikimate + [Reduced NADPH---hemoprotein reductase] + Oxygen <=> 5-O-Caffeoylshikimic acid + [Oxidized NADPH---hemoprotein reductase] + H2O (R06582, EC 1.14.14.96). Catalysed by 5-O-(4-coumaroyl)-D-quinate 3'-monooxygenase: 110668477.
5-O-Caffeoylshikimic acid => Caffeoyl-CoA. 5-O-Caffeoylshikimic acid + CoA <=> Caffeoyl-CoA + Shikimate (R07433, EC 2.3.1.133). Catalysed by shikimate O-hydroxycinnamoyltransferase: 110636943, 110639542, 110639547, 110640502, 110667245, 110667246, 110667252, 110673296, 110651820, 110668544, 110672657, 110650078, 110655483, 110665296, 110660132, 110666591, 110666593, 110632801, 110634043, 110642610, 110642702.
Caffeoyl-CoA => Feruloyl-CoA. S-Adenosyl-L-methionine + Caffeoyl-CoA <=> S-Adenosyl-L-homocysteine + Feruloyl-CoA (R01942, EC 2.1.1.104). Catalysed by caffeoyl-CoA O-methyltransferase: 110633683, 110633385, 110634071, 110634084, 110635872, 110641698, 110645232, 110645234, 110647281, 110647282, 110667357, 110668325.
p-Coumaroyl-CoA => p-Coumaroyl quinic acid. p-Coumaroyl-CoA + Quinate <=> CoA + p-Coumaroyl quinic acid (R07432, EC 2.3.1.133). Catalysed by shikimate O-hydroxycinnamoyltransferase: 110636943, 110639542, 110639547, 110640502, 110667245, 110667246, 110667252, 110673296, 110651820, 110668544, 110672657, 110650078, 110655483, 110665296, 110660132, 110666591, 110666593, 110632801, 110634043, 110642610, 110642702.
p-Coumaroyl quinic acid => Chlorogenate. p-Coumaroyl quinic acid + [Reduced NADPH---hemoprotein reductase] + Oxygen <=> Chlorogenate + [Oxidized NADPH---hemoprotein reductase] + H2O (R04342, EC 1.14.14.96). Catalysed by 5-O-(4-coumaroyl)-D-quinate 3'-monooxygenase: 110668477.
Chlorogenate => Caffeoyl-CoA. Caffeoyl-CoA + Quinate <=> CoA + Chlorogenate (R01945, EC 2.3.1.133). Catalysed by shikimate O-hydroxycinnamoyltransferase: 110636943, 110639542, 110639547, 110640502, 110667245, 110667246, 110667252, 110673296, 110651820, 110668544, 110672657, 110650078, 110655483, 110665296, 110660132, 110666591, 110666593, 110632801, 110634043, 110642610, 110642702.
